A KEGG organism pathway
Organism: Mauremys reevesii (Reeves's turtle) (Eukaryotes > Animals > Reptiles > Testudines)
Derived from the reference map by orthology, which does not show that the pathway is active here.

## Reaction sequence 1
Step 1: L-Lysine => N6-(L-1,3-Dicarboxypropyl)-L-lysine. N6-(L-1,3-Dicarboxypropyl)-L-lysine + NADP+ + H2O <=> L-Lysine + 2-Oxoglutarate + NADPH + H+ (R00716, EC 1.5.1.8). Catalysed by alpha-aminoadipic semialdehyde synthase: AASS (120388288).
Step 2: N6-(L-1,3-Dicarboxypropyl)-L-lysine <=> L-2-Aminoadipate 6-semialdehyde. N6-(L-1,3-Dicarboxypropyl)-L-lysine + NAD+ + H2O <=> L-Glutamate + L-2-Aminoadipate 6-semialdehyde + NADH + H+ (R02313, EC 1.5.1.9). Catalysed by alpha-aminoadipic semialdehyde synthase: AASS.
Step 3: L-2-Aminoadipate 6-semialdehyde => L-2-Aminoadipate. L-2-Aminoadipate 6-semialdehyde + NAD+ + H2O <=> L-2-Aminoadipate + NADH + H+ (R03102, EC 1.2.1.31). Catalysed by aldehyde dehydrogenase family 7 member A1: ALDH7A1 (120408242). Alternatively: L-2-Aminoadipate 6-semialdehyde + NADP+ + H2O <=> L-2-Aminoadipate + NADPH + H+ (R03103, EC 1.2.1.31). Catalysed by aldehyde dehydrogenase family 7 member A1: ALDH7A1.
Step 4: L-2-Aminoadipate <=> 2-Oxoadipate. L-2-Aminoadipate + 2-Oxoglutarate <=> 2-Oxoadipate + L-Glutamate (R01939, EC 2.6.1.39). Catalysed by kynurenine/2-aminoadipate aminotransferase: LOC120406045 (120406045), LOC120406164 (120406164).
Step 5: 2-Oxoadipate + Enzyme N6-(lipoyl)lysine => [Dihydrolipoyllysine-residue succinyltransferase] S-glutaryldihydrolipoyllysine. 2-Oxoadipate + Enzyme N6-(lipoyl)lysine <=> [Dihydrolipoyllysine-residue succinyltransferase] S-glutaryldihydrolipoyllysine + CO2 (R01940, EC 1.2.4.-). Catalysed by 2-oxoadipate dehydrogenase E1 component: DHTKD1 (120395232). Alternatively: 2-Oxoadipate + Thiamin diphosphate <=> 4-Carboxy-1-hydroxybutyryl-ThPP + CO2 (R13166, EC 1.2.4.-). Catalysed by 2-oxoadipate dehydrogenase E1 component: DHTKD1. Then: 4-Carboxy-1-hydroxybutyryl-ThPP + Enzyme N6-(lipoyl)lysine <=> [Dihydrolipoyllysine-residue succinyltransferase] S-glutaryldihydrolipoyllysine + Thiamin diphosphate (R13167, EC 1.2.4.-). Catalysed by 2-oxoadipate dehydrogenase E1 component: DHTKD1.
Step 6: [Dihydrolipoyllysine-residue succinyltransferase] S-glutaryldihydrolipoyllysine => Glutaryl-CoA. Glutaryl-CoA + Enzyme N6-(dihydrolipoyl)lysine <=> CoA + [Dihydrolipoyllysine-residue succinyltransferase] S-glutaryldihydrolipoyllysine (R02571, EC 2.3.1.61). Catalysed by 2-oxoglutarate dehydrogenase E2 component (dihydrolipoamide succinyltransferase): DLST (120403266).
- Alternative to steps 5-6: 2-Oxoadipate => Glutaryl-CoA. 2-Oxoadipate + CoA + NAD+ <=> Glutaryl-CoA + CO2 + NADH + H+ (R01933, EC 1.2.1.-). Catalysed by dihydrolipoyl dehydrogenase: DLD (120392045); 2-oxoglutarate dehydrogenase E2 component (dihydrolipoamide succinyltransferase): DLST; 2-oxoadipate dehydrogenase E1 component: DHTKD1.
Step 7: New starting compound: Enzyme N6-(dihydrolipoyl)lysine => Enzyme N6-(lipoyl)lysine. Enzyme N6-(dihydrolipoyl)lysine + NAD+ <=> Enzyme N6-(lipoyl)lysine + NADH + H+ (R07618, EC 1.8.1.4). Catalysed by dihydrolipoyl dehydrogenase: DLD.
Step 8: From the product of step 6: Glutaryl-CoA => Crotonoyl-CoA. Glutaryl-CoA + Electron-transferring flavoprotein <=> Crotonoyl-CoA + Reduced electron-transferring flavoprotein + CO2 (R02488, EC 1.3.8.6). Catalysed by glutaryl-CoA dehydrogenase: GCDH (120391234).
Step 9: Crotonoyl-CoA => (S)-3-Hydroxybutanoyl-CoA. (S)-3-Hydroxybutanoyl-CoA <=> Crotonoyl-CoA + H2O (R03026, EC 4.2.1.17). Catalysed by enoyl-CoA hydratase: ECHS1 (120369400); enoyl-CoA hydratase / 3-hydroxyacyl-CoA dehydrogenase / 3,2-trans-enoyl-CoA isomerase: EHHADH (120372509); enoyl-CoA hydratase / long-chain 3-hydroxyacyl-CoA dehydrogenase: HADHA (120400398).
Step 10: (S)-3-Hydroxybutanoyl-CoA <=> Acetoacetyl-CoA. (S)-3-Hydroxybutanoyl-CoA + NAD+ <=> Acetoacetyl-CoA + NADH + H+ (R01975, EC 1.1.1.35). Catalysed by 3-hydroxyacyl-CoA dehydrogenase: HADH (120405978); enoyl-CoA hydratase / 3-hydroxyacyl-CoA dehydrogenase / 3,2-trans-enoyl-CoA isomerase: EHHADH.

## Further reactions
- Acetoacetyl-CoA => Acetyl-CoA. 2 Acetyl-CoA <=> CoA + Acetoacetyl-CoA (R00238, EC 2.3.1.9). Catalysed by acetyl-CoA C-acetyltransferase: ACAT1 (120398986), ACAT2 (120400721).
- L-Pipecolate => (S)-2,3,4,5-Tetrahydropyridine-2-carboxylate. L-Pipecolate + Oxygen <=> (S)-2,3,4,5-Tetrahydropyridine-2-carboxylate + Hydrogen peroxide (R02204, EC 1.5.3.7). Catalysed by sarcosine oxidase / L-pipecolate oxidase: PIPOX (120387442).
- Protein lysine => Procollagen 5-hydroxy-L-lysine. Protein lysine + 2-Oxoglutarate + Oxygen <=> Procollagen 5-hydroxy-L-lysine + Succinate + CO2 (R03376, EC 1.14.11.4). Catalysed by procollagen-lysine,2-oxoglutarate 5-dioxygenase 1: PLOD1 (120387764); procollagen-lysine,2-oxoglutarate 5-dioxygenase 2: PLOD2 (120372376); lysyl hydroxylase/galactosyltransferase/glucosyltransferase: PLOD3 (120381391).
- Procollagen 5-hydroxy-L-lysine => 5-(D-Galactosyloxy)-L-lysine-procollagen. UDP-alpha-D-galactose + Procollagen 5-hydroxy-L-lysine <=> UDP + 5-(D-Galactosyloxy)-L-lysine-procollagen (R03380, EC 2.4.1.50). Catalysed by collagen beta-1,O-galactosyltransferase: COLGALT2 (120370253), COLGALT1 (120390924); lysyl hydroxylase/galactosyltransferase/glucosyltransferase: PLOD3.
- L-Hydroxylysine => 5-Phosphooxy-L-lysine. GTP + L-Hydroxylysine <=> GDP + 5-Phosphooxy-L-lysine (R03378, EC 2.7.1.81). Catalysed by hydroxylysine kinase: HYKK (120374138).
- 5-Phosphooxy-L-lysine => L-2-Aminoadipate 6-semialdehyde. 5-Phosphooxy-L-lysine + H2O <=> L-2-Aminoadipate 6-semialdehyde + Ammonia + Orthophosphate (R10270, EC 4.2.3.134). Catalysed by 5-phosphonooxy-L-lysine phospho-lyase: PHYKPL (120370971).
- Protein lysine => Protein N6-methyl-L-lysine. Protein lysine + S-Adenosyl-L-methionine <=> Protein N6-methyl-L-lysine + S-Adenosyl-L-homocysteine (R03875, EC 2.1.1.354, 2.1.1.355, 2.1.1.356, 2.1.1.357, 2.1.1.359, 2.1.1.360, 2.1.1.361, 2.1.1.364, 2.1.1.367, 2.1.1.370, 2.1.1.371, 2.1.1.60). Catalysed by [histone H3]-lysine9 N-methyltransferase (ecotropic virus integration site 1 protein): MECOM (120372281); [histone H3]-lysine4 N-trimethyltransferase ASH1L: ASH1L (120390221); [histone H3]-lysine4 N-trimethyltransferase MLL1: KMT2A (120375573); [histone H3]-lysine4 N-trimethyltransferase MLL2: KMT2D (120390931); [histone H3]-lysine4 N-trimethyltransferase MLL3: KMT2C (120399324); [histone H3]-lysine4 N-trimethyltransferase MLL5: KMT2E (120392458); [histone H3]-lysine9 N-trimethyltransferase SUV39H: SUV39H2 (120395171), SUV39H1 (120388525); [histone H3]-lysine9 N-trimethyltransferase EHMT: EHMT2 (120392432), EHMT1 (120386712); [histone H3]-lysine4 N-trimethyltransferase SETD1: SETD1A (120403295), SETD1B (120386207); [histone H3]-lysine36 N-trimethyltransferase: SETD2 (120397709); [histone H3]-lysine36 N-dimethyltransferase NSD2: NSD2 (120406818); [histone H3]-lysine4 N-dimethyltransferase / [histone H3]-lysine27 N-dimethyltransferase: NSD3 (120399010); [histone H3]-lysine4/36 N-trimethyltransferase SMYD: SMYD2 (120401454), SMYD1 (120406693), SMYD3 (120401044); [histone H3]-lysine79 N-trimethyltransferase: DOT1L (120391639); [histone H4]-lysine20 N-methyltransferase SETD8: KMT5A (120386460); [histone H3]-lysine27 N-trimethyltransferase EZH2: EZH2 (120397786); [histone H3]-lysine4 N-methyltransferase: SETD7 (120406434); [histone H3]-lysine9 N-trimethyltransferase PRDM2: PRDM2 (120387701); [histone H3]-lysine36 N-dimethyltransferase SETMAR: 120368635; [histone H3]-lysine4 N-trimethyltransferase MLL4: KMT2B (120390254); [histone H3]-lysine36 N-dimethyltransferase NSD1: NSD1 (120370574); [histone H3]-lysine27 N-trimethyltransferase EZH1: EZH1 (120392159); [histone H3]-lysine9 N-trimethyltransferase SETDB2: 120403759; calmodulin-lysine N-methyltransferase: CAMKMT (120400648); [histone H4]-lysine20 N-methyltransferase PRDM6: PRDM6 (120407456); [histone H3]-lysine4 N-trimethyltransferase PRDM7/9: 120390257; [histone H3]-lysine9 N-methyltransferase: PRDM16 (120387979).
- Protein N6-methyl-L-lysine => Protein N6,N6-dimethyl-L-lysine. S-Adenosyl-L-methionine + Protein N6-methyl-L-lysine <=> S-Adenosyl-L-homocysteine + Protein N6,N6-dimethyl-L-lysine (R04866, EC 2.1.1.354, 2.1.1.355, 2.1.1.356, 2.1.1.357, 2.1.1.359, 2.1.1.360, 2.1.1.362, 2.1.1.370, 2.1.1.371, 2.1.1.60). Catalysed by [histone H3]-lysine4 N-trimethyltransferase ASH1L: ASH1L; [histone H3]-lysine4 N-trimethyltransferase MLL1: KMT2A; [histone H3]-lysine4 N-trimethyltransferase MLL2: KMT2D; [histone H3]-lysine4 N-trimethyltransferase MLL3: KMT2C; [histone H3]-lysine4 N-trimethyltransferase MLL5: KMT2E; [histone H3]-lysine9 N-trimethyltransferase SUV39H: SUV39H2, SUV39H1; [histone H3]-lysine9 N-trimethyltransferase EHMT: EHMT2, EHMT1; [histone H3]-lysine4 N-trimethyltransferase SETD1: SETD1A, SETD1B; [histone H3]-lysine36 N-trimethyltransferase: SETD2; [histone H3]-lysine36 N-dimethyltransferase NSD2: NSD2; [histone H3]-lysine4 N-dimethyltransferase / [histone H3]-lysine27 N-dimethyltransferase: NSD3; [histone H3]-lysine4/36 N-trimethyltransferase SMYD: SMYD2, SMYD1, SMYD3; [histone H3]-lysine79 N-trimethyltransferase: DOT1L; [histone H4]-N-methyl-L-lysine20 N-methyltransferase: KMT5B (120404891); [histone H3]-lysine27 N-trimethyltransferase EZH2: EZH2; [histone H3]-lysine9 N-trimethyltransferase PRDM2: PRDM2; [histone H3]-lysine36 N-dimethyltransferase SETMAR: 120368635; [histone H3]-lysine4 N-trimethyltransferase MLL4: KMT2B; [histone H3]-lysine36 N-dimethyltransferase NSD1: NSD1; [histone H3]-lysine27 N-trimethyltransferase EZH1: EZH1; [histone H3]-lysine9 N-trimethyltransferase SETDB2: 120403759; calmodulin-lysine N-methyltransferase: CAMKMT; [histone H3]-lysine4 N-trimethyltransferase PRDM7/9: 120390257.
- Protein N6,N6-dimethyl-L-lysine => Protein N6,N6,N6-trimethyl-L-lysine. S-Adenosyl-L-methionine + Protein N6,N6-dimethyl-L-lysine <=> S-Adenosyl-L-homocysteine + Protein N6,N6,N6-trimethyl-L-lysine (R04867, EC 2.1.1.354, 2.1.1.355, 2.1.1.356, 2.1.1.359, 2.1.1.360, 2.1.1.366, 2.1.1.60). Catalysed by [histone H3]-lysine4 N-trimethyltransferase ASH1L: ASH1L; [histone H3]-lysine4 N-trimethyltransferase MLL1: KMT2A; [histone H3]-lysine4 N-trimethyltransferase MLL2: KMT2D; [histone H3]-lysine4 N-trimethyltransferase MLL3: KMT2C; [histone H3]-lysine4 N-trimethyltransferase MLL5: KMT2E; [histone H3]-lysine9 N-trimethyltransferase SUV39H: SUV39H2, SUV39H1; [histone H3]-lysine9 N-trimethyltransferase EHMT: EHMT2, EHMT1; [histone H3]-N6,N6-dimethyl-lysine9 N-methyltransferase: SETDB1 (120390026); [histone H3]-lysine4 N-trimethyltransferase SETD1: SETD1A, SETD1B; [histone H3]-lysine36 N-trimethyltransferase: SETD2; [histone H3]-lysine36 N-dimethyltransferase NSD2: NSD2; [histone H3]-lysine4 N-dimethyltransferase / [histone H3]-lysine27 N-dimethyltransferase: NSD3; [histone H3]-lysine4/36 N-trimethyltransferase SMYD: SMYD2, SMYD1, SMYD3; [histone H3]-lysine79 N-trimethyltransferase: DOT1L; [histone H3]-lysine27 N-trimethyltransferase EZH2: EZH2; [histone H3]-lysine9 N-trimethyltransferase PRDM2: PRDM2; [histone H3]-lysine4 N-trimethyltransferase MLL4: KMT2B; [histone H3]-lysine36 N-dimethyltransferase NSD1: NSD1; [histone H3]-lysine27 N-trimethyltransferase EZH1: EZH1; [histone H3]-lysine9 N-trimethyltransferase SETDB2: 120403759; calmodulin-lysine N-methyltransferase: CAMKMT; [histone H3]-lysine4 N-trimethyltransferase PRDM7/9: 120390257.
- N6,N6,N6-Trimethyl-L-lysine => (3S)-3-Hydroxy-N6,N6,N6-trimethyl-L-lysine. N6,N6,N6-Trimethyl-L-lysine + 2-Oxoglutarate + Oxygen <=> (3S)-3-Hydroxy-N6,N6,N6-trimethyl-L-lysine + Succinate + CO2 (R03451, EC 1.14.11.8). Catalysed by trimethyllysine dioxygenase: TMLHE (120371676).
- 4-Trimethylammoniobutanal => 4-Trimethylammoniobutanoate. 4-Trimethylammoniobutanal + NAD+ + H2O <=> 4-Trimethylammoniobutanoate + NADH + H+ (R03283, EC 1.2.1.3, 1.2.1.47). Catalysed by aldehyde dehydrogenase (NAD+): ALDH2 (120385891), ALDH3A2 (120387265), ALDH16A1 (120388250); aldehyde dehydrogenase family 9 member A1: ALDH9A1 (120370350); aldehyde dehydrogenase family 7 member A1: ALDH7A1.
- 4-Trimethylammoniobutanoate => Carnitine. 4-Trimethylammoniobutanoate + 2-Oxoglutarate + Oxygen <=> Carnitine + Succinate + CO2 (R02397, EC 1.14.11.1). Catalysed by gamma-butyrobetaine dioxygenase: BBOX1 (120402815).

## Compounds on the reference map, across all species
Acetyl-CoA; 2-Oxoglutarate; Glycine; Succinate; L-Lysine; Thiamin diphosphate; Butanoyl-CoA; Acetoacetate; 2-Oxoadipate; Acetoacetyl-CoA; L-Pipecolate; 5-Aminopentanoate; N6-(L-1,3-Dicarboxypropyl)-L-lysine; (S)-2,3,4,5-Tetrahydropyridine-2-carboxylate; Carnitine; Glutarate; Glutaryl-CoA; D-Lysine; Crotonoyl-CoA; L-2-Aminoadipate; 5-Aminopentanamide; (R)-2-Hydroxyglutarate; (3S)-3,6-Diaminohexanoate; (S)-3-Hydroxybutanoyl-CoA; 4-Trimethylammoniobutanal; 4-Trimethylammoniobutanoate; (3S,5S)-3,5-Diaminohexanoate; Procollagen 5-hydroxy-L-lysine; (3S)-3-Hydroxy-N6,N6,N6-trimethyl-L-lysine; Cadaverine; Protein lysine; N6-Acetyl-L-lysine; 5-Acetamidopentanoate; (S)-2-Hydroxyglutarate; 6-Amino-2-oxohexanoate; 5-Oxopentanoate; 5-Phosphooxy-L-lysine; (S)-5-Amino-3-oxohexanoic acid; N6,N6,N6-Trimethyl-L-lysine; D-Lysopine; L-2-Aminoadipate 6-semialdehyde; Delta1-Piperideine-2-carboxylate; 5-(D-Galactosyloxy)-L-lysine-procollagen; (2R,5S)-2,5-Diaminohexanoate; L-3-Aminobutyryl-CoA; Protein N6-methyl-L-lysine; Protein N6,N6-dimethyl-L-lysine; Protein N6,N6,N6-trimethyl-L-lysine; 6-Acetamido-2-oxohexanoate; 2-Amino-5-oxohexanoate; [Dihydrolipoyllysine-residue succinyltransferase] S-glutaryldihydrolipoyllysine; 5-Aminopentanal; Enzyme N6-(lipoyl)lysine; Enzyme N6-(dihydrolipoyl)lysine; L-Hydroxylysine; 4-Carboxy-1-hydroxybutyryl-ThPP

Name of this pathway: Lysine degradation - Mauremys reevesii (Reeves's turtle)
KEGG pathway mrv00310
Class: Metabolism > Amino acid metabolism

## Modules complete in this genome
- Lysine degradation, lysine => saccharopine => acetoacetyl-CoA (M00032)

## Related pathways
- Citrate cycle (TCA cycle); Biotin metabolism
